L-lysine biosynthesis via DAP pathway in Streptomyces violaceusniger Tu 4113

Class: Amino-acid biosynthesis. Proteins placed by automatic annotation (unreviewed entries).

Sub-pathway: (S)-tetrahydrodipicolinate from L-aspartate
Step 1 of 4: aspartate kinase (EC 2.7.2.4). Genes: Strvi_9040 (G2P9L8)
  L-aspartate + ATP = 4-phospho-L-aspartate + ADP [RHEA:23776]
Step 2 of 4: aspartate-semialdehyde dehydrogenase (EC 1.2.1.11). Genes: asd (Strvi_7933, G2NX01), asd (Strvi_9039, G2P9L7)
  L-aspartate 4-semialdehyde + phosphate + NADP(+) = 4-phospho-L-aspartate + NADPH + H(+) [RHEA:24284]
Step 3 of 4: 4-hydroxy-tetrahydrodipicolinate synthase (EC 4.3.3.7). Genes: dapA (Strvi_2078, G2NTG2)
  L-aspartate 4-semialdehyde + pyruvate = (2S,4S)-4-hydroxy-2,3,4,5-tetrahydrodipicolinate + H2O + H(+) [RHEA:34171]
Step 4 of 4: 4-hydroxy-tetrahydrodipicolinate reductase (EC 1.17.1.8). Genes: dapB (Strvi_2073, G2NTF7)
  (S)-2,3,4,5-tetrahydrodipicolinate + NAD(+) + H2O = (2S,4S)-4-hydroxy-2,3,4,5-tetrahydrodipicolinate + NADH + H(+) [RHEA:35323]
  (S)-2,3,4,5-tetrahydrodipicolinate + NADP(+) + H2O = (2S,4S)-4-hydroxy-2,3,4,5-tetrahydrodipicolinate + NADPH + H(+) [RHEA:35331]

Sub-pathway: LL-2,6-diaminopimelate from (S)-tetrahydrodipicolinate (succinylase route)
Step 1 of 3: 2,3,4,5-tetrahydropyridine-2,6-dicarboxylate N-succinyltransferase (EC 2.3.1.117). Genes: dapD (Strvi_7006, G2P8G0)
  (S)-2,3,4,5-tetrahydrodipicolinate + succinyl-CoA + H2O = (S)-2-succinylamino-6-oxoheptanedioate + CoA [RHEA:17325]

Sub-pathway: DL-2,6-diaminopimelate from LL-2,6-diaminopimelate
Step 1 of 1: diaminopimelate epimerase (EC 5.1.1.7). Genes: dapF (Strvi_2120, G2NYD7)
  (2S,6S)-2,6-diaminopimelate = meso-2,6-diaminopimelate [RHEA:15393]

Sub-pathway: L-lysine from DL-2,6-diaminopimelate
Step 1 of 1: diaminopimelate decarboxylase (EC 4.1.1.20). Genes: lysA (Strvi_1660, G2PC24)
  meso-2,6-diaminopimelate + H(+) = L-lysine + CO2 [RHEA:15101]
